Secondary metabolism > terpenoids > methylerythritol phosphate (MEP) pathway > 1-deoxy-D-xylulose 5-phosphate synthase (DXS)
Lotus japonicus, MapMan bin assignment (MapMan store resource 543)

Identifier: 9.1.2.2
Parent bin: Secondary metabolism > terpenoids > methylerythritol phosphate (MEP) pathway

Genes assigned to this bin (7):
lotjagi1g1v0387200, lotjagi2g1v0328900, lotjagi4g1v0173200, lotjagi4g1v0173400, lotjagi4g1v0296700, lotjagi4g1v0347600, lotjagi6g1v0304300
